EMBL GEMs Domibacillus enclensis NIO 1016: Pentose phosphate pathway
Organism: Domibacillus enclensis NIO 1016
12 reactions and 14 genes.
The model file names no subsystems; reactions are grouped by the subsystem or pathway that their identifiers have in BiGG, VMH, KEGG or MetaCyc, so a group may be only a fragment of its pathway.

reaction | equation | compartment | EC | gene rule | PMID
2-dehydro-3-deoxy-phosphogluconate aldolase | 2-Dehydro-3-deoxy-D-gluconate 6-phosphate -> Glyceraldehyde 3-phosphate + Pyruvate | cytosol | 4.1.2.55 | WP_045849342.1 or WP_082084676.1 | -
Transaldolase | Glyceraldehyde 3-phosphate + Sedoheptulose 7-phosphate <-> D-Erythrose 4-phosphate + D-Fructose 6-phosphate | cytosol | 2.2.1.2 | WP_045849210.1 or WP_045852556.1 | -
Transketolase | D-Erythrose 4-phosphate + D-Xylulose 5-phosphate <-> D-Fructose 6-phosphate + Glyceraldehyde 3-phosphate | cytosol | 2.2.1.1 | WP_045851805.1 or (WP_045852282.1 and WP_045852283.1) | -
Transketolase | Alpha-D-Ribose 5-phosphate + D-Xylulose 5-phosphate <-> Glyceraldehyde 3-phosphate + Sedoheptulose 7-phosphate | cytosol | 2.2.1.1 | WP_045851805.1 or (WP_045852282.1 and WP_045852283.1) | -
Phosphofructokinase (s7p) | ATP + Sedoheptulose 7-phosphate -> ADP + H+ + Sedoheptulose 1,7-bisphosphate | cytosol | 2.7.1.11 | WP_045852277.1 | -
Sedoheptulose-bisphosphatase | H2O + Sedoheptulose 1,7-bisphosphate -> Phosphate + Sedoheptulose 7-phosphate | cytosol | 3.1.3.37 | - | -
Glucose 6-phosphate dehydrogenase | D-Glucose 6-phosphate + NADP+ <-> 6-phospho-D-glucono-1,5-lactone + H+ + NADPH | cytosol | 1.1.1.49 | WP_045850916.1 | -
6-phosphogluconolactonase | 6-phospho-D-glucono-1,5-lactone + H2O -> 6-Phospho-D-gluconate + H+ | cytosol | 3.1.1.31 | WP_045852304.1 | -
Phosphogluconate dehydrogenase | 6-Phospho-D-gluconate + NADP+ -> CO2 + NADPH + D-Ribulose 5-phosphate | cytosol | 1.1.1.44 | WP_045849297.1 | -
Ribulose 5-phosphate 3-epimerase | D-Ribulose 5-phosphate <-> D-Xylulose 5-phosphate | cytosol | 5.1.3.1 | WP_045850133.1 | -
Ribose-5-phosphate isomerase | Alpha-D-Ribose 5-phosphate <-> D-Ribulose 5-phosphate | cytosol | 5.3.1.6 | WP_045852019.1 | -
Glucose 6 phosphate isomerase | D-Glucose 6-phosphate <-> Beta D glucose 6 phosphate | cytosol | 5.3.1.9 | WP_045850383.1 | -